Organism: Alteracholeplasma palmae J233, genome GCF_000968055.1 (Mycoplasmota); 2 of 5 orthologous groups of one pathway present.

- GcvH, Glycine cleavage system protein H (lipoate-binding) (COG0509): BN854_RS03315 (WP_026658310.1, 123 aa)
- Lpd, Dihydrolipoyl dehydrogenase (COG1249; EC 1.8.1.4): BN854_RS00795 (WP_026654741.1, 457 aa)
  N(6)-[(R)-dihydrolipoyl]-L-lysyl-[protein] + NAD(+) = N(6)-[(R)-lipoyl]-L-lysyl-[protein] + NADH + H(+)
Not found in this genome: GcvP1 (COG0403), GcvP2 (COG1003), GcvT (COG0404)

Pathway or system: Glycine cleavage.
